# Oxidative phosphorylation - Staphylococcus hominis
KEGG pathway shom00190
Organism: Staphylococcus hominis (Prokaryotes > Bacteria > Bacilli > Staphylococcus)
Derived from the reference map by orthology, which does not show that the pathway is active here.
Class: Metabolism > Energy metabolism

## Reactions
  Succinate + Quinone => Fumarate + Hydroquinone. Quinone + Succinate <=> Hydroquinone + Fumarate (R02164, EC 1.3.5.1). Catalysed by succinate dehydrogenase flavoprotein subunit: sdhA (EGX58_01000); succinate dehydrogenase iron-sulfur subunit: sdhB (EGX58_00995); succinate dehydrogenase cytochrome b subunit: EGX58_01005.

## Other genes on the map
  EGX58_02115: NAD(P)/FAD-dependent oxidoreductase [K03885; EC 1.6.5.9]
  EGX58_01115: protoheme IX farnesyltransferase [K02257; EC 2.5.1.141]
  EGX58_01120: heme A synthase [K02259; EC 1.17.99.9]
  qoxD (EGX58_01405): cytochrome aa3 quinol oxidase subunit IV [K02829; EC 7.1.1.5]
  qoxC (EGX58_01400): cytochrome aa3 quinol oxidase subunit III [K02828; EC 7.1.1.5]
  qoxB (EGX58_01395): cytochrome aa3 quinol oxidase subunit I [K02827; EC 7.1.1.5]
  qoxA (EGX58_01390): cytochrome aa3 quinol oxidase subunit II [K02826; EC 7.1.1.5]
  EGX58_01265: cytochrome ubiquinol oxidase subunit I [K00425; EC 7.1.1.7]
  EGX58_01260: cytochrome d ubiquinol oxidase subunit II [K00426; EC 7.1.1.7]
  EGX58_08100: F0F1 ATP synthase subunit alpha [K02111; EC 7.1.2.2, 7.2.2.1]
  atpD (EGX58_08110): F0F1 ATP synthase subunit beta [K02112; EC 7.1.2.2, 7.2.2.1]
  EGX58_08105: F0F1 ATP synthase subunit gamma [K02115]
  EGX58_08095: F0F1 ATP synthase subunit delta [K02113]
  EGX58_08115: F0F1 ATP synthase subunit epsilon [K02114]
  atpB (EGX58_08080): F0F1 ATP synthase subunit A [K02108]
  EGX58_08090: F0F1 ATP synthase subunit B [K02109]
  EGX58_08085: ATP synthase subunit C [K02110]
  EGX58_08540: manganese-dependent inorganic pyrophosphatase [K15986; EC 3.6.1.1]
  EGX58_06460: RNA degradosome polyphosphate kinase [K00937; EC 2.7.4.1]

## Modules complete in this genome
  Cytochrome aa3-600 menaquinol oxidase (M00416)
  F-type ATPase, prokaryotes and chloroplasts (M00157)
